Pathway: Sphingolipid metabolism - Fulvivirga lutea
KEGG pathway fuv00600
Organism: Fulvivirga lutea (Prokaryotes > Bacteria > Bacteroidota > Fulvivirga)
Projected from a reference pathway through KEGG orthologs, so not all of it need apply to this organism.
Class: Metabolism > Lipid metabolism

Reactions:
  Glucosylceramide => N-Acylsphingosine. Glucosylceramide + H2O <=> D-Glucose + N-Acylsphingosine (R01498, EC 3.2.1.45). Catalysed by glucosylceramidase: JR347_12520.
  D-Glucosylsphingosine => Sphingosine. D-Glucosylsphingosine + H2O <=> D-Glucose + Sphingosine (R13178, EC 3.2.1.45). Catalysed by glucosylceramidase: JR347_12520.
